Pyridoxine 5'-phosphate biosynthesis in Spirosoma pollinicola

Class: Cofactor biosynthesis. Proteins placed by automatic annotation (unreviewed entries).

Sub-pathway: pyridoxine 5'-phosphate from D-erythrose 4-phosphate
Step 5 of 5: pyridoxine 5'-phosphate synthase (EC 2.6.99.2). Genes: pdxJ (CWM47_26125, A0A2K8ZCA1)
  3-amino-2-oxopropyl phosphate + 1-deoxy-D-xylulose 5-phosphate = pyridoxine 5'-phosphate + phosphate + 2 H2O + H(+) [RHEA:15265]
